Cell cycle organisation > DNA replication > maturation > flap structure-specific endonuclease (FEN1)
Chlamydomonas reinhardtii, MapMan bin assignment (PLAZA 5.0)

Identifier: 13.2.4.2
Parent bin: Cell cycle organisation > DNA replication > maturation

Genes assigned to this bin (1):
- CHLRE_03g145687v5 (uncharacterized protein)
